L-leucine degradation I

Organism: Solanum lycopersicum
Source: TomatoCyc table of 20230103 (computationally predicted pathway/genome database)

Identifier: LEU-DEG2-PWY
Pathway class: L-leucine Degradation
Evidence in the reference record: computational

Summary (from the reference record of this pathway):
In plants the branched-chain amino acids, leucine, isoleucine and valine, can be broken down. The end products of the catabolic pathways, acetyl-CoA, propionyl-CoA and acetoacetate, enter the TCA cycle to generate energy. The branched-chain amino acids promote their own degradations, but only during seed germination, senescence, or under sugar starvation. It suggests the degradation pathways provide alternative carbon sources for the plant during severe conditions. In addition, the branched-chain amino acids and their derived alpha-keto acids are cytotoxic. Thus the degradation pathways may be an important detoxification mechanism to prevent their build-up. Degradation of the three branched-chain amino acids shares the same enzymes for the initial steps. All the Arabidopsis enzymes for leucine degradation have been detected in mitochondria [PMID 14764908], suggesting a mitochondrial location of the pathway. A few later step enzymes for isoleucine and valine degradation were not detected in this organelle. Rather, they were found in peroxisomes. It is possible that the degradation of isoleucine and valine spans mitochondria and peroxisomes in Arabidopsis [PMID 14764908]. In some other plants including mung bean and sunflower, isolated peroxisomes can convert labeled branched-chain amino acids to propionyl- and acetyl-CoAs. It indicates peroxisomes could be the sole location of branched-chain amino acid degradation pathways in certain species [PMID 16666252, 16667190].

Steps:
1. L-leucine + 2-oxoglutarate <=> L-glutamate + 4-methyl-2-oxopentanoate (EC 2.6.1.6, 2.6.1.42; BRANCHED-CHAINAMINOTRANSFERLEU-RXN)
   enzyme: leucine transaminase, encoded by Solyc01g017610.1, Solyc01g017620.1, Solyc01g098700.4, Solyc02g091970.4, Solyc03g043880.3, Solyc04g077240.4, Solyc04g077250.4, Solyc04g162340.1, Solyc05g031600.3, Solyc07g021630.3, Solyc12g088220.2
2. 4-methyl-2-oxopentanoate + coenzyme A + NAD+ => isovaleryl-CoA + CO2 + NADH (EC 1.2.1.25; 2KETO-4METHYL-PENTANOATE-DEHYDROG-RXN)
   no enzyme is linked to this step in the database
3. isovaleryl-CoA + an oxidized electron-transfer flavoprotein + H+ => 3-methylcrotonyl-CoA + a reduced electron-transfer flavoprotein (EC 1.3.8.4; RXN0-2301)
   enzyme: isovaleryl-CoA dehydrogenase, encoded by Solyc11g069180.2
4. 3-methylcrotonyl-CoA + hydrogen carbonate + ATP => 3-methylglutaconyl-CoA + ADP + phosphate + H+ (EC 6.4.1.4; METHYLCROTONYL-COA-CARBOXYLASE-RXN)
   enzyme: 3-methylcrotonyl-CoA carboxylase, encoded by Solyc01g108030.5, Solyc01g108060.2, Solyc09g065540.3
5. H2O + 3-methylglutaconyl-CoA => (S)-3-hydroxy-3-methylglutaryl-CoA (EC 4.2.1.18; METHYLGLUTACONYL-COA-HYDRATASE-RXN)
   enzyme: methylglutaconyl-CoA hydratase, encoded by Solyc08g078130.4
6. (S)-3-hydroxy-3-methylglutaryl-CoA => acetoacetate + acetyl-CoA (EC 4.1.3.4; HYDROXYMETHYLGLUTARYL-COA-LYASE-RXN)
   enzyme: hydroxymethylglutaryl-CoA lyase, encoded by Solyc01g080170.3, Solyc06g011530.3, Solyc11g065070.2

Genes (19): Solyc01g017610, Solyc01g017620, Solyc01g098700, Solyc02g091970, Solyc03g043880, Solyc04g077240, Solyc04g077250, Solyc04g162340, Solyc05g031600, Solyc07g021630, Solyc12g088220, Solyc11g069180, Solyc01g108030, Solyc01g108060, Solyc09g065540, Solyc08g078130, Solyc01g080170, Solyc06g011530, Solyc11g065070
